A KEGG organism pathway
Organism: Thiothrix subterranea (Prokaryotes > Bacteria > other Gammaproteobacteria > Thiothrix)
The steps and any description are KEGG's general ones. This genome's genes are matched to them by orthology.

[Reaction sequence 1]
Step 1: L-Aspartate => 4-Phospho-L-aspartate. ATP + L-Aspartate <=> ADP + 4-Phospho-L-aspartate (R00480, EC 2.7.2.4). Catalysed by aspartate kinase: HMY34_02555.
Step 2: 4-Phospho-L-aspartate => L-Aspartate 4-semialdehyde. L-Aspartate 4-semialdehyde + Orthophosphate + NADP+ <=> 4-Phospho-L-aspartate + NADPH + H+ (R02291, EC 1.2.1.11). Catalysed by aspartate-semialdehyde dehydrogenase: asd (HMY34_08720), HMY34_03895.
Step 3: L-Aspartate 4-semialdehyde <=> L-Homoserine. L-Homoserine + NAD+ <=> L-Aspartate 4-semialdehyde + NADH + H+ (R01773, EC 1.1.1.3). Catalysed by homoserine dehydrogenase: HMY34_16895. Alternatively: L-Homoserine + NADP+ <=> L-Aspartate 4-semialdehyde + NADPH + H+ (R01775, EC 1.1.1.3). Catalysed by homoserine dehydrogenase: HMY34_16895.
Step 4: L-Homoserine => O-Phospho-L-homoserine. ATP + L-Homoserine <=> ADP + O-Phospho-L-homoserine (R01771, EC 2.7.1.39). Catalysed by homoserine kinase type II: HMY34_05515.
Step 5: O-Phospho-L-homoserine => L-Threonine. O-Phospho-L-homoserine + H2O <=> L-Threonine + Orthophosphate (R01466, EC 4.2.3.1). Catalysed by threonine synthase: HMY34_16900.

[Reaction sequence 2]
Step 1: Glycine + Lipoylprotein <=> [Protein]-S8-aminomethyldihydrolipoyllysine + CO2 (R03425, EC 1.4.4.2). Catalysed by glycine cleavage system P protein (glycine dehydrogenase): gcvP (HMY34_00785).
Step 2: [Protein]-S8-aminomethyldihydrolipoyllysine + Tetrahydrofolate <=> Dihydrolipoylprotein + 5,10-Methylenetetrahydrofolate + Ammonia (R04125, EC 2.1.2.10). Catalysed by glycine cleavage system T protein (aminomethyltransferase): gcvT (HMY34_00795).
Step 3: Dihydrolipoylprotein => Lipoylprotein. Dihydrolipoylprotein + NAD+ <=> Lipoylprotein + NADH + H+ (R03815, EC 1.8.1.4). Catalysed by dihydrolipoyl dehydrogenase: lpdA (HMY34_17305), lpdA (HMY34_02330).
Step 4: From the substrate of step 2: Glycine + Tetrahydrofolate => Ammonia + 5,10-Methylenetetrahydrofolate. Glycine + Tetrahydrofolate + NAD+ <=> 5,10-Methylenetetrahydrofolate + Ammonia + CO2 + NADH + H+ (R01221, EC 1.4.1.27). Catalysed by glycine cleavage system P protein (glycine dehydrogenase): gcvP; dihydrolipoyl dehydrogenase: lpdA; glycine cleavage system T protein (aminomethyltransferase): gcvT; glycine cleavage system H protein: gcvH (HMY34_00790).

[Further reactions]
* Glycine <=> L-Serine. 5,10-Methylenetetrahydrofolate + Glycine + H2O <=> Tetrahydrofolate + L-Serine (R00945, EC 2.1.2.1). Catalysed by glycine hydroxymethyltransferase: HMY34_18685.
* L-Serine => Pyruvate. L-Serine <=> Pyruvate + Ammonia (R00220, EC 4.3.1.19). Catalysed by threonine dehydratase: ilvA (HMY34_07000).
* 3-Phosphonooxypyruvate <=> O-Phospho-L-serine. O-Phospho-L-serine + 2-Oxoglutarate <=> 3-Phosphonooxypyruvate + L-Glutamate (R04173, EC 2.6.1.52). Catalysed by phosphoserine aminotransferase: serC (HMY34_16500).
* Aminoacetone => Methylglyoxal. Aminoacetone + H2O + Oxygen <=> Methylglyoxal + Ammonia + Hydrogen peroxide (R02529, EC 1.4.3.21). Catalysed by primary-amine oxidase: HMY34_06830, HMY34_06835.
* Glycine <=> Glyoxylate. Glycine + 2-Oxoglutarate <=> Glyoxylate + L-Glutamate (R00372, EC 2.6.1.44). Catalysed by alanine-glyoxylate transaminase / serine-glyoxylate transaminase / serine-pyruvate transaminase: HMY34_00940, HMY34_08125.
* L-Threonine => 2-Oxobutanoate. L-Threonine <=> 2-Oxobutanoate + Ammonia (R00996, EC 4.3.1.19). Catalysed by threonine dehydratase: ilvA.
* L-Serine <=> Hydroxypyruvate. L-Serine + Pyruvate <=> Hydroxypyruvate + L-Alanine (R00585, EC 2.6.1.51). Catalysed by alanine-glyoxylate transaminase / serine-glyoxylate transaminase / serine-pyruvate transaminase: HMY34_00940, HMY34_08125.
* L-Serine <=> Glycine. L-Serine + Glyoxylate <=> Hydroxypyruvate + Glycine (R00588, EC 2.6.1.45). Catalysed by alanine-glyoxylate transaminase / serine-glyoxylate transaminase / serine-pyruvate transaminase: HMY34_00940, HMY34_08125.
* L-Serine => Phosphatidylserine. CDP-diacylglycerol + L-Serine <=> CMP + Phosphatidylserine (R01800, EC 2.7.8.8). Catalysed by CDP-diacylglycerol---serine O-phosphatidyltransferase: pssA (HMY34_15340).
* L-Serine => L-Tryptophan. L-Serine + Indoleglycerol phosphate <=> L-Tryptophan + D-Glyceraldehyde 3-phosphate + H2O (R02722, EC 4.2.1.20). Catalysed by tryptophan synthase alpha chain: HMY34_04445; tryptophan synthase beta chain: trpB (HMY34_04450).
* D-Glycerate => 2-Phospho-D-glycerate. D-Glycerate + ATP <=> 2-Phospho-D-glycerate + ADP (R08572, EC 2.7.1.165). Catalysed by glycerate 2-kinase: HMY34_02950.
* 2-Phospho-D-glycerate <=> 3-Phospho-D-glycerate (R01518, EC 5.4.2.12). Catalysed by 2,3-bisphosphoglycerate-independent phosphoglycerate mutase: HMY34_11365.

Name of this pathway: Glycine, serine and threonine metabolism - Thiothrix subterranea
KEGG pathway tsb00260
Class: Metabolism > Amino acid metabolism

[Modules complete in this genome]
* Threonine biosynthesis, aspartate => homoserine => threonine (M00018)
* Glycine cleavage system (M00621)
